Organism: Campylobacter geochelonis. Proteins placed by automatic annotation (unreviewed entries).

Other members. Genes: metK (ERS672216_00704, A0A128EGM1)

Pathway: S-adenosyl-L-methionine biosynthesis (amino-acid biosynthesis) in Campylobacter geochelonis.
